MapMan bin: Redox homeostasis > enzymatic reactive oxygen scavenging > superoxide dismutase activities > copper chaperone (CCS)
Species: Populus trichocarpa
Database: MapMan bin assignment (PLAZA 5.0)
Identifier: 10.2.1.4
Parent bin: Redox homeostasis > enzymatic reactive oxygen scavenging > superoxide dismutase activities

Genes assigned to this bin (2):
- LOC18094427 (copper chaperone for superoxide dismutase, chloroplastic/cytosolic)
- LOC7465821 (copper chaperone for superoxide dismutase, chloroplastic/cytosolic)
